L-threonine degradation via oxydo-reductase pathway in Lutibacter oricola

Class: Amino-acid degradation. Proteins placed by automatic annotation (unreviewed entries).

Sub-pathway: glycine from L-threonine
Step 2 of 2: glycine C-acetyltransferase (EC 2.3.1.29). Genes: kbl (SAMN05444411_10796, A0A1H3DA47)
  glycine + acetyl-CoA = (2S)-2-amino-3-oxobutanoate + CoA [RHEA:20736]
